Organism: Mus musculus
Source: Rat Genome Database disease ontology annotations
Evidence codes: ISO sequence orthology

Genes annotated directly (3):
- Kifbp (kinesin family binding protein): ISO from ClinVar PMID:15883926
- Ski (ski proto-oncogene): ISO from OMIM; ISO from ClinVar PMID:16199547; ISO from CTD PMID:23023332
- Nek9 (NIMA (never in mitosis gene a)-related expressed kinase 9): ISO from ClinVar PMID:25741868

Disease: Shprintzen-Goldberg Craniosynostosis
Identifier: DOID:9007185
Synonyms: craniosynostosis and marfanoid disorder, type 1; craniosynostosis with arachnodactyly and abdominal hernias; marfanoid craniosynostosis syndrome; marfanoid disorder with craniosynostosis, type I; SGS; Shprintzen-Goldberg craniosynostosis syndrome
Parent terms: is a Marfan syndrome; is a craniosynostosis; is a Arachnodactyly
